# Photosynthesis > photophosphorylation > chlororespiration > NADH dehydrogenase-like (NDH) complex > assembly and maintenance > assembly factor (CRR1)

Organism: Asparagus officinalis
Source: MapMan bin assignment (PLAZA 5.0)

Genes assigned to this bin (1):
- evm.TU.AsparagusV1_10.966.V1.1

Identifier: 1.1.8.1.6.3
Parent bin: Photosynthesis > photophosphorylation > chlororespiration > NADH dehydrogenase-like (NDH) complex > assembly and maintenance
